Organism: Glonium stellatum. Proteins placed by automatic annotation (unreviewed entries).

Sub-pathway: L-homocysteine from S-adenosyl-L-homocysteine
Step 1 of 1: adenosylhomocysteinase (EC 3.13.2.1). Genes: AOQ84DRAFT_386671 (A0A8E2JW42)
  S-adenosyl-L-homocysteine + H2O = L-homocysteine + adenosine [RHEA:21708]

Pathway: L-homocysteine biosynthesis (amino-acid biosynthesis) in Glonium stellatum.
